Organism: Simkaniaceae bacterium, genome GCA_018399055.1 (Chlamydiota); 2 of 3 orthologous groups of one pathway present.

- LipA, Lipoate synthase (COG0320; EC 2.8.1.8): KFB95_00510 (QVL55719.1, 317 aa)
  [[Fe-S] cluster scaffold protein carrying a second [4Fe-4S](2+) cluster] + N(6)-octanoyl-L-lysyl-[protein] + 2 oxidized [2Fe-2S]-[ferredoxin] + 2 S-adenosyl-L-methionine + 4 H(+) = [[Fe-S] cluster scaffold protein] + N(6)-[(R)-dihydrolipoyl]-L-lysyl-[protein] + 4 Fe(3+) + 2 hydrogen sulfide + 2 5'-deoxyadenosine + 2 L-methionine + 2 reduced [2Fe-2S]-[ferredoxin]
- LplA, Lipoate-protein ligase A (COG0095; EC 6.3.1.20): KFB95_00725 (QVL55761.1, 246 aa), KFB95_02685 (QVL56128.1, 234 aa)
  L-lysyl-[lipoyl-carrier protein] + (R)-lipoate + ATP = N(6)-[(R)-lipoyl]-L-lysyl-[lipoyl-carrier protein] + AMP + diphosphate + H(+)
Not found in this genome: LipB (COG0321)

Pathway or system: Lipoate biosynthesis.
